L-valine biosynthesis in Prevotella intermedia

Class: Amino-acid biosynthesis. Proteins placed by automatic annotation (unreviewed entries).

Sub-pathway: L-valine from pyruvate
Step 4 of 4: branched-chain-amino-acid transaminase (EC 2.6.1.42). Genes: D2S45_06260 (A0A424Z8U0)
  L-valine + 2-oxoglutarate = 3-methyl-2-oxobutanoate + L-glutamate [RHEA:24813]
  L-leucine + 2-oxoglutarate = 4-methyl-2-oxopentanoate + L-glutamate [RHEA:18321]
  L-isoleucine + 2-oxoglutarate = (S)-3-methyl-2-oxopentanoate + L-glutamate [RHEA:24801]
